# Lipid metabolism > glycerolipid metabolism > phosphatidylethanolamine biosynthesis > CDP-ethanolamine pathway > ethanolamine kinase

Organism: Glycine max
Source: MapMan bin assignment (MapMan store resource 533)

Genes assigned to this bin (2):
- LOC100787742 (probable ethanolamine kinase)
- LOC100793261 (probable ethanolamine kinase)

Identifier: 5.2.4.1.2
Parent bin: Lipid metabolism > glycerolipid metabolism > phosphatidylethanolamine biosynthesis > CDP-ethanolamine pathway
